MapMan bin: Cell wall organisation > cutin and suberin > export > wax lipid exporter (CER5)
Species: Cenchrus purpureus
Database: MapMan bin assignment (PLAZA 5.0)
Identifier: 21.9.4.2
Parent bin: Cell wall organisation > cutin and suberin > export

Genes assigned to this bin (2):
- GWHGAORA004882
- GWHGAORA039804
